# Nitrogen metabolism - Hippoglossus hippoglossus (Atlantic halibut)
KEGG pathway hhip00910
Organism: Hippoglossus hippoglossus (Atlantic halibut) (Eukaryotes > Animals > Fishes > other Teleostei)
Genes are placed on KEGG's reference pathway by orthology. The organism may not use every step.
Class: Metabolism > Energy metabolism

[Reactions]
Ammonia => Carbamoyl phosphate. 2 ATP + Ammonia + CO2 + H2O <=> 2 ADP + Orthophosphate + Carbamoyl phosphate (R00149, EC 6.3.4.16). Catalysed by carbamoyl-phosphate synthase (ammonia): cps1 (117755012).
Ammonia => L-Glutamine. ATP + L-Glutamate + Ammonia <=> ADP + Orthophosphate + L-Glutamine (R00253, EC 6.3.1.2). Catalysed by glutamine synthetase: 117760221, 117760238, glulb (117760412), 117771663, glula (117778195).
L-Glutamate <=> Ammonia. L-Glutamate + NAD+ + H2O <=> 2-Oxoglutarate + Ammonia + NADH + H+ (R00243, EC 1.4.1.3). Catalysed by glutamate dehydrogenase (NAD(P)+): glud1b (117752976), 117775757.
L-Glutamate <=> Ammonia. L-Glutamate + NADP+ + H2O <=> 2-Oxoglutarate + Ammonia + NADPH + H+ (R00248, EC 1.4.1.3). Catalysed by glutamate dehydrogenase (NAD(P)+): glud1b, 117775757.
CO2 => HCO3-. HCO3- + H+ <=> CO2 + H2O (R10092, EC 4.2.1.1). Catalysed by carbonic anhydrase: ca7 (117759383), ca12 (117762840), ca5a (117763425), ca6 (117764078), car15 (117772258), ca14 (117777168), ca8 (117777918); carbonic anhydrase 2: 117753840, 117767021; carbonic anhydrase 4: 117753313, 117753316, 117753317, ca4b (117772413), ca4a (117774079), ca4c (117774791).
